Guanine degradation in Paraphoma chrysanthemicola

Class: Purine metabolism. Proteins placed by automatic annotation (unreviewed entries).

Sub-pathway: xanthine from guanine
Step 1 of 1: guanine deaminase (EC 3.5.4.3). Genes: FB567DRAFT_453380 (A0A8K0QWA9), FB567DRAFT_338868 (A0A8K0VZ89)
  guanine + H2O + H(+) = xanthine + NH4(+) [RHEA:14665]
